# External stimuli response > virus

Organism: Micromonas commoda
Source: MapMan bin assignment (PLAZA 5.0)

External stimuli response > virus > tobamovirus multiplication (2):
- MCO07G126
- MCO13G069

External stimuli response > virus > virus infection (1):
MCO01G249

Identifier: 26.11
Parent bin: External stimuli response
Child terms with annotated genes: External stimuli response > virus > tobamovirus multiplication (2); External stimuli response > virus > virus infection (1)
